A KEGG organism pathway
Organism: Nannocystis punicea (Prokaryotes > Bacteria > Myxococcota > Nannocystis)
The steps and any description are KEGG's general ones. This genome's genes are matched to them by orthology.

## Reaction sequence 1 (genes listed for only part of it)
1. Phosphoenolpyruvate + D-Erythrose 4-phosphate => 2-Dehydro-3-deoxy-D-arabino-heptonate 7-phosphate. Phosphoenolpyruvate + D-Erythrose 4-phosphate + H2O <=> 2-Dehydro-3-deoxy-D-arabino-heptonate 7-phosphate + Orthophosphate (R01826, EC 2.5.1.54). Catalysed by 3-deoxy-7-phosphoheptulonate synthase: O0S08_13110.
2. 2-Dehydro-3-deoxy-D-arabino-heptonate 7-phosphate => 3-Dehydroquinate. Reaction R03083. No gene is listed for this step.
3. 3-Dehydroquinate <=> 3-Dehydroshikimate. 3-Dehydroquinate <=> 3-Dehydroshikimate + H2O (R03084, EC 4.2.1.10). Catalysed by 3-dehydroquinate dehydratase II: aroQ (O0S08_43135).
4. 3-Dehydroshikimate <=> Shikimate. Shikimate + NADP+ <=> 3-Dehydroshikimate + NADPH + H+ (R02413, EC 1.1.1.25). Catalysed by shikimate dehydrogenase: O0S08_41505.
5. Shikimate => Shikimate 3-phosphate. Reaction R02412. No gene is listed for this step.
6. Shikimate 3-phosphate <=> 5-O-(1-Carboxyvinyl)-3-phosphoshikimate. Phosphoenolpyruvate + Shikimate 3-phosphate <=> Orthophosphate + 5-O-(1-Carboxyvinyl)-3-phosphoshikimate (R03460, EC 2.5.1.19). Catalysed by 3-phosphoshikimate 1-carboxyvinyltransferase: aroA (O0S08_50235).
7. 5-O-(1-Carboxyvinyl)-3-phosphoshikimate => Chorismate. 5-O-(1-Carboxyvinyl)-3-phosphoshikimate <=> Chorismate + Orthophosphate (R01714, EC 4.2.3.5). Catalysed by chorismate synthase: aroC (O0S08_43745).

## Reaction sequence 2 (genes listed for only part of it)
1. Chorismate => Anthranilate. Chorismate + Ammonia <=> Anthranilate + Pyruvate + H2O (R00985, EC 4.1.3.27). Catalysed by anthranilate synthase component I: O0S08_17210; anthranilate synthase component II: O0S08_17215. Alternatively: Chorismate + L-Glutamine <=> Anthranilate + Pyruvate + L-Glutamate (R00986, EC 4.1.3.27). Catalysed by anthranilate synthase component I: O0S08_17210; anthranilate synthase component II: O0S08_17215.
2. Anthranilate <=> N-(5-Phospho-D-ribosyl)anthranilate. N-(5-Phospho-D-ribosyl)anthranilate + Diphosphate <=> Anthranilate + 5-Phospho-alpha-D-ribose 1-diphosphate (R01073, EC 2.4.2.18). Catalysed by anthranilate phosphoribosyltransferase: trpD (O0S08_17220).
3. N-(5-Phospho-D-ribosyl)anthranilate <=> 1-(2-Carboxyphenylamino)-1-deoxy-D-ribulose 5-phosphate. Reaction R03509. No gene is listed for this step.
4. 1-(2-Carboxyphenylamino)-1-deoxy-D-ribulose 5-phosphate <=> Indoleglycerol phosphate. 1-(2-Carboxyphenylamino)-1-deoxy-D-ribulose 5-phosphate <=> Indoleglycerol phosphate + CO2 + H2O (R03508, EC 4.1.1.48). Catalysed by indole-3-glycerol phosphate synthase: O0S08_17225.
5. Indoleglycerol phosphate <=> L-Tryptophan. L-Serine + Indoleglycerol phosphate <=> L-Tryptophan + D-Glyceraldehyde 3-phosphate + H2O (R02722, EC 4.2.1.20). Catalysed by tryptophan synthase alpha chain: trpA (O0S08_23750); tryptophan synthase beta chain: trpB (O0S08_23755); tryptophan synthase beta chain: O0S08_25620.

## Further reactions
* Phenylpyruvate <=> L-Phenylalanine. L-Phenylalanine + 2-Oxoglutarate <=> Phenylpyruvate + L-Glutamate (R00694, EC 2.6.1.1). Catalysed by aspartate aminotransferase: O0S08_13040, O0S08_23100.
* 3-(4-Hydroxyphenyl)pyruvate <=> L-Tyrosine. L-Tyrosine + 2-Oxoglutarate <=> 3-(4-Hydroxyphenyl)pyruvate + L-Glutamate (R00734, EC 2.6.1.1). Catalysed by aspartate aminotransferase: O0S08_13040, O0S08_23100.
* Indoleglycerol phosphate <=> Indole. Indoleglycerol phosphate <=> Indole + D-Glyceraldehyde 3-phosphate (R02340, EC 4.2.1.20). Catalysed by tryptophan synthase alpha chain: trpA; tryptophan synthase beta chain: trpB; tryptophan synthase beta chain: O0S08_25620.
* Indole => L-Tryptophan. L-Serine + Indole <=> L-Tryptophan + H2O (R00674, EC 4.2.1.20). Catalysed by tryptophan synthase alpha chain: trpA; tryptophan synthase beta chain: trpB; tryptophan synthase beta chain: O0S08_25620.

The pathway described above: Phenylalanine, tyrosine and tryptophan biosynthesis - Nannocystis punicea
KEGG pathway nann00400
Class: Metabolism > Amino acid metabolism
